A KEGG organism pathway
Organism: Neisseria shayeganii (Prokaryotes > Bacteria > Betaproteobacteria > Neisseria)
The steps and any description are KEGG's general ones. This genome's genes are matched to them by orthology.

Interactions and regulation (reference wiring, genes placed by orthology):
  Key: -> activation, -| inhibition, => induced expression, =| repressed expression, --- binding, -+- dissociation, ..> indirect effect, -/- lost interaction, ... state change.
  H3L94_09180 [cheA] -> H3L94_09175 [cheY] (phosphorylation)
  H3L94_09170 [cheX] -| H3L94_09175 [cheY] (dephosphorylation)
  Dipeptide -> H3L94_01645 [dppA]

Genes:
  H3L94_01645: ABC transporter substrate-binding protein [K12368]
  H3L94_09180: Hpt domain-containing protein [K03407; EC 2.7.13.3]
  H3L94_09175: response regulator [K03413]
  H3L94_09170: chemotaxis protein CheX [K03409]

Name of this pathway: Bacterial chemotaxis - Neisseria shayeganii
KEGG pathway nsg02030
Class: Cellular Processes > Cell motility

Chemotaxis is the process by which cells sense chemical gradients in their environment and then move towards more favorable conditions. In chemotaxis, events at the receptors control autophosphorylation of the CheA histidine kinase, and the phosphohistidine is the substrate for the response regulator CheY, which catalyzes the transfer of the phosphoryl group to a conserved aspartate. The resulting CheY-P can interact with the switch mechanism in the motor. This interaction causes a change in behavior, such as in direction or speed of rotation of flagella.
